L-cysteine biosynthesis in Blautia hansenii DSM 20583

Class: Amino-acid biosynthesis. Proteins placed by automatic annotation (unreviewed entries).

Sub-pathway: L-cysteine from L-serine
Step 1 of 2: serine O-acetyltransferase (EC 2.3.1.30). Genes: cysE (BLAHAN_06674, C9LB66)
  L-serine + acetyl-CoA = O-acetyl-L-serine + CoA [RHEA:24560]
Step 2 of 2: cysteine synthase (EC 2.5.1.47). Genes: cysK (BLAHAN_07105, C9LCE7)
  O-acetyl-L-serine + hydrogen sulfide = L-cysteine + acetate [RHEA:14829]
